# Protein translocation > nucleus > nucleocytoplasmic transport > nuclear pore complex (NPC) > central subcomplex

Organism: Trifolium pratense
Source: MapMan bin assignment (PLAZA 5.0)

Protein translocation > nucleus > nucleocytoplasmic transport > nuclear pore complex (NPC) > central subcomplex > nucleoporin (NUP98) (1):
- TPR.G21610

Protein translocation > nucleus > nucleocytoplasmic transport > nuclear pore complex (NPC) > central subcomplex > nucleoporin (NUP62) (1):
- TPR.G39153

Protein translocation > nucleus > nucleocytoplasmic transport > nuclear pore complex (NPC) > central subcomplex > nucleoporin (NUP58) (1):
TPR.G11349

Protein translocation > nucleus > nucleocytoplasmic transport > nuclear pore complex (NPC) > central subcomplex > nucleoporin (NUP54) (1):
- TPR.G21794

Protein translocation > nucleus > nucleocytoplasmic transport > nuclear pore complex (NPC) > central subcomplex > nucleoporin (NUP35) (1):
TPR.G37257

Identifier: 23.5.1.1.6
Parent bin: Protein translocation > nucleus > nucleocytoplasmic transport > nuclear pore complex (NPC)
Child terms with annotated genes: Protein translocation > nucleus > nucleocytoplasmic transport > nuclear pore complex (NPC) > central subcomplex > nucleoporin (NUP98) (1); Protein translocation > nucleus > nucleocytoplasmic transport > nuclear pore complex (NPC) > central subcomplex > nucleoporin (NUP62) (1); Protein translocation > nucleus > nucleocytoplasmic transport > nuclear pore complex (NPC) > central subcomplex > nucleoporin (NUP58) (1); Protein translocation > nucleus > nucleocytoplasmic transport > nuclear pore complex (NPC) > central subcomplex > nucleoporin (NUP54) (1); Protein translocation > nucleus > nucleocytoplasmic transport > nuclear pore complex (NPC) > central subcomplex > nucleoporin (NUP35) (1)
